# ABC transporters - Lentisphaera profundi
KEGG pathway lpro02010
Organism: Lentisphaera profundi (Prokaryotes > Bacteria > Lentisphaerota > Lentisphaera)
Genes are placed on KEGG's reference pathway by orthology. The organism may not use every step.
Only part of this genome's gene assignments is listed here.
Class: Environmental Information Processing > Membrane transport

## Interactions and regulation (reference wiring, genes placed by orthology)
  Key: -> activation, -| inhibition, => induced expression, =| repressed expression, --- binding, -+- dissociation, ..> indirect effect, -/- lost interaction, ... state change.
  Orthophosphate is linked to the complex of pstB + pstA (relation type not given)
  Nitrate/Nitrite/Cyanate is linked to PQO03_10755 [nrtC]/PQO03_15220 [nrtC] (relation type not given)
  Lipopolysaccharide is linked to the complex of PQO03_09650 [wzt] + PQO03_09660 [wzm] (relation type not given)
  Sodium cation is linked to PQO03_08945 [natA] (relation type not given)
  Fe3+ is linked to PQO03_15165 [afuC] (relation type not given)
  Molybdate is linked to PQO03_07410 [modC] (relation type not given)
  Lipopolysaccharide is linked to lptB (relation type not given)
  Maltose/Maltodextrin is linked to ugpC (relation type not given)
  Galactose oligosaccharide/Cyclomaltodextrin/Maltodextrin is linked to ugpC (relation type not given)
  Melibiose/Raffinose/Isomaltotriose is linked to ugpC (relation type not given)
  Mannitol/D-Sorbitol is linked to ugpC (relation type not given)
  Sucrose/Maltose/alpha,alpha-Trehalose is linked to ugpC (relation type not given)
  Cellobiose is linked to ugpC (relation type not given)
  alpha-1,5-L-Arabinobiose/alpha-1,5-L-Arabinotriose/alpha-1,5-L-Arabinotetraose is linked to the complex of ugpC + PQO03_11705 [araP] + PQO03_11710 [araN] (relation type not given)
  Chitobiose is linked to ugpC (relation type not given)
  D-Glucose/D-Mannose is linked to ugpC (relation type not given)
  Zinc cation is linked to PQO03_18565 [znuC] (relation type not given)
  D-Xylose is linked to gguA (relation type not given)
  AI-2/D-Ribose/D-Xylose is linked to PQO03_08240 [rbsA]/PQO03_17890 [rbsA] (relation type not given)

## Genes
  PQO03_15165: ABC transporter ATP-binding protein [K02010; EC 7.2.2.7]
  PQO03_07410: ABC transporter ATP-binding protein [K02017; EC 7.3.2.5]
  pstB (PQO03_04020): phosphate ABC transporter ATP-binding protein PstB [K02036; EC 7.3.2.1]
  pstA (PQO03_04025): phosphate transport system permease protein [K02038]
  PQO03_05770: RbsD/FucU domain-containing protein [K06726; EC 5.4.99.62]
  lptB (PQO03_17260): LPS export ABC transporter ATP-binding protein [K06861; EC 7.5.2.5]
  PQO03_09660: ABC transporter permease [K09690]
  PQO03_09650: polysaccharide ABC transporter ATP-binding protein [K09691; EC 7.5.2.14]
  PQO03_08945: ABC transporter ATP-binding protein [K09697; EC 7.2.2.4]
  PQO03_18565: metal ABC transporter ATP-binding protein [K09817; EC 7.2.2.20]
  ugpC (PQO03_07380): multiple sugar transport system ATP-binding protein [K10112; EC 7.5.2.-]
  PQO03_08240: ATP-binding cassette domain-containing protein [K10441; EC 7.5.2.7]
  PQO03_17890: sugar ABC transporter ATP-binding protein [K10441; EC 7.5.2.7]
  gguA (PQO03_21930): sugar ABC transporter ATP-binding protein [K10545; EC 7.5.2.10]
  PQO03_10260: ABC transporter ATP-binding protein [K11085; EC 7.5.2.6]
  PQO03_11735: ABC transporter transmembrane domain-containing protein [K12541]
  PQO03_10755: ABC transporter ATP-binding protein [K15578; EC 7.3.2.4]
  PQO03_15220: ABC transporter ATP-binding protein [K15578; EC 7.3.2.4]
  PQO03_11710: arabinooligosaccharide transport system substrate-binding protein [K17234]
  PQO03_11705: arabinooligosaccharide transport system permease protein [K17235]
